Organism: Kineobactrum sediminis. Proteins placed by automatic annotation (unreviewed entries).

Sub-pathway: UDP from UMP (UMPK route)
Step 1 of 1: UMP kinase (EC 2.7.4.22). Genes: pyrH (CWI75_06150, A0A2N5Y3Q1)
  UMP + ATP = UDP + ADP [RHEA:24400]

Sub-pathway: CTP from UDP
Step 2 of 2: CTP synthase (glutamine hydrolyzing) (EC 6.3.4.2). Genes: pyrG (CWI75_11075, A0A2N5Y1N6)
  UTP + L-glutamine + ATP + H2O = CTP + L-glutamate + ADP + phosphate + 2 H(+) [RHEA:26426]
  UTP + NH4(+) + ATP = CTP + ADP + phosphate + 2 H(+) [RHEA:16597]
  L-glutamine + H2O = L-glutamate + NH4(+) [RHEA:15889]

Pathway: CTP biosynthesis via de novo pathway (pyrimidine metabolism) in Kineobactrum sediminis.
